Organism: Arabidopsis thaliana
Source: MapMan bin assignment (Mercator4 X4, Ensembl Plants 39)

Genes assigned to this bin (1):
- NFD3 (Ribosomal L18p/L5e family protein)

MapMan bin: Protein biosynthesis > organelle translation machineries > mitochondrial ribosome > small subunit proteome > mtRPS11 component
Identifier: 17.6.1.2.9
Parent bin: Protein biosynthesis > organelle translation machineries > mitochondrial ribosome > small subunit proteome
